Pathway: Protein export - Polymorphum gilvum
KEGG pathway pgv03060
Organism: Polymorphum gilvum (Prokaryotes > Bacteria > Alphaproteobacteria > Polymorphum)
Genes are placed on KEGG's reference pathway by orthology. The organism may not use every step.
Class: Genetic Information Processing > Folding, sorting and degradation

## Genes
  secY (SL003B_1759): Preprotein translocase, SecY subunit [K03076]
  SL003B_1724: Preprotein translocase, SecE subunit [K03073]
  SL003B_2187: hypothetical protein [K03075]
  SL003B_2204: Protein translocase subunit secF / protein translocase subunit secD [K03072]
  SL003B_2205: Protein translocase subunit secF / protein translocase subunit secD [K03074]
  SL003B_2203: Preprotein translocase, YajC subunit [K03210]
  SL003B_3634: Transmembrane protein, OxaA-like, preprotein translocase component [K03217]
  SL003B_0459: Protein translocase subunit secA [K03070; EC 7.4.2.8]
  SL003B_0020: Protein-export protein secB [K03071]
  SL003B_0096: 4.5S-RNP protein, GTP-binding export factor, part of signal recognition particle with 4.5 RNA, ffh family [K03106; EC 3.6.5.4]
  ftsY (SL003B_0160): Cell division transporter substrate-binding protein FtsY (Signal recognition particle receptor) [K03110]
  tatA (SL003B_2195): Sec-independent protein translocase protein tatA/E-like protein [K03116]
  SL003B_2196: Twin arginine-targeting protein translocase TatB, putative [K03117]
  tatC (SL003B_2197): Twin arginine-targeting protein translocase TatC [K03118]
  SL003B_1895: Signal peptidase I [K03100; EC 3.4.21.89]
  lspA (SL003B_3446): Lipoprotein signal peptidase [K03101; EC 3.4.23.36]
